Pathway: Cysteine and methionine metabolism - Paraburkholderia graminis
KEGG pathway pgp00270
Organism: Paraburkholderia graminis (Prokaryotes > Bacteria > Betaproteobacteria > Paraburkholderia)
Genes are placed on KEGG's reference pathway by orthology. The organism may not use every step.
Class: Metabolism > Amino acid metabolism

Cysteine and methionine are sulfur-containing amino acids. Cysteine is synthesized from serine through different pathways in different organism groups. In bacteria and plants, cysteine is converted from serine (via acetylserine) by transfer of hydrogen sulfide. In animals, methionine-derived homocysteine is used as sulfur source and its condensation product with serine (cystathionine) is converted to cysteine. Cysteine is metabolized to pyruvate in multiple routes. Methionine is an essential amino acid, which animals cannot synthesize. In bacteria and plants, methionine is synthesized from aspartate. S-Adenosylmethionine (SAM), synthesized from methionine and ATP, is a methyl group donor in many important transfer reactions including DNA methylation for regulation of gene expression. SAM may also be used to regenerate methionine in the methionine salvage pathway.

Methionine salvage pathway (module M00034, partly present):
(1) L-Methionine => S-Adenosyl-L-methionine. Orthophosphate + Diphosphate + S-Adenosyl-L-methionine <=> ATP + L-Methionine + H2O (R00177, EC 2.5.1.6). Catalysed by S-adenosylmethionine synthetase: CUJ91_00820.
(2) S-Adenosyl-L-methionine => S-Adenosylmethioninamine. Reaction R00178. No gene is listed for this step.
(3) S-Adenosylmethioninamine => 5'-Methylthioadenosine. S-Adenosylmethioninamine + Putrescine <=> 5'-Methylthioadenosine + Spermidine (R01920, EC 2.5.1.16). Catalysed by spermidine synthase: CUJ91_15330.
(4) 5'-Methylthioadenosine => 5-Methylthio-D-ribose. 5'-Methylthioadenosine + H2O <=> Adenine + 5-Methylthio-D-ribose (R01401, EC 3.2.2.9). Catalysed by adenosylhomocysteine nucleosidase: CUJ91_12435.
(5) 5-Methylthio-D-ribose => S-Methyl-5-thio-D-ribose 1-phosphate. ATP + 5-Methylthio-D-ribose <=> ADP + S-Methyl-5-thio-D-ribose 1-phosphate (R04143, EC 2.7.1.100). Catalysed by 5-methylthioribose kinase: mtnK (CUJ91_26250).
  Alternative to steps 4-5: 5'-Methylthioadenosine => S-Methyl-5-thio-D-ribose 1-phosphate. 5'-Methylthioadenosine + Orthophosphate <=> Adenine + S-Methyl-5-thio-D-ribose 1-phosphate (R01402, EC 2.4.2.28). Catalysed by purine-nucleoside/S-methyl-5'-thioadenosine phosphorylase / adenosine deaminase: CUJ91_08185.
(6) S-Methyl-5-thio-D-ribose 1-phosphate <=> S-Methyl-5-thio-D-ribulose 1-phosphate (R04420, EC 5.3.1.23). Catalysed by methylthioribose-1-phosphate isomerase: mtnA (CUJ91_26245).
(7) S-Methyl-5-thio-D-ribulose 1-phosphate => 2,3-Diketo-5-methylthiopentyl-1-phosphate. Reaction R07392. No gene is listed for this step.
(8) 2,3-Diketo-5-methylthiopentyl-1-phosphate => 2-Hydroxy-3-keto-5-methylthiopentenyl-1-phosphate. Reaction R07393. No gene is listed for this step.
(9) 2-Hydroxy-3-keto-5-methylthiopentenyl-1-phosphate => 1,2-Dihydroxy-5-(methylthio)pent-1-en-3-one. Reaction R07394. No gene is listed for this step.
(10) 1,2-Dihydroxy-5-(methylthio)pent-1-en-3-one => 4-Methylthio-2-oxobutanoic acid. Reaction R07364. No gene is listed for this step.
(11) 4-Methylthio-2-oxobutanoic acid => L-Methionine. 4-Methylthio-2-oxobutanoic acid + L-Glutamate <=> L-Methionine + 2-Oxoglutarate (R07396, EC 2.6.1.57). Catalysed by aromatic-amino-acid transaminase: CUJ91_06165, CUJ91_22945, CUJ91_32455.

Methionine biosynthesis, aspartate => homoserine => methionine (module M00017, partly present):
(1) L-Aspartate => 4-Phospho-L-aspartate. ATP + L-Aspartate <=> ADP + 4-Phospho-L-aspartate (R00480, EC 2.7.2.4). Catalysed by aspartate kinase: CUJ91_11250.
(2) 4-Phospho-L-aspartate => L-Aspartate 4-semialdehyde. L-Aspartate 4-semialdehyde + Orthophosphate + NADP+ <=> 4-Phospho-L-aspartate + NADPH + H+ (R02291, EC 1.2.1.11). Catalysed by aspartate-semialdehyde dehydrogenase: asd (CUJ91_30770).
(3) L-Aspartate 4-semialdehyde <=> L-Homoserine. L-Homoserine + NAD+ <=> L-Aspartate 4-semialdehyde + NADH + H+ (R01773, EC 1.1.1.3). Catalysed by homoserine dehydrogenase: CUJ91_08000. Alternatively: L-Homoserine + NADP+ <=> L-Aspartate 4-semialdehyde + NADPH + H+ (R01775, EC 1.1.1.3). Catalysed by homoserine dehydrogenase: CUJ91_08000.
(4) L-Homoserine <=> O-Succinyl-L-homoserine. Succinyl-CoA + L-Homoserine <=> CoA + O-Succinyl-L-homoserine (R01777, EC 2.3.1.46). Catalysed by homoserine O-acetyltransferase/O-succinyltransferase: CUJ91_00730, CUJ91_07490.
(5) O-Succinyl-L-homoserine => L-Cystathionine. Reaction R03260. No gene is listed for this step.
(6) From the product of step 3: L-Homoserine => O-Phospho-L-homoserine. Reaction R01771. No gene is listed for this step.
(7) O-Phospho-L-homoserine => L-Cystathionine. Reaction R13363. No gene is listed for this step.
(8) L-Cystathionine => L-Homocysteine. L-Cystathionine + H2O <=> L-Homocysteine + Ammonia + Pyruvate (R01286, EC 4.4.1.13). Catalysed by cysteine-S-conjugate beta-lyase: CUJ91_08230; cysteine-S-conjugate beta-lyase: CUJ91_31650.
(9) L-Homocysteine => L-Methionine. 5-Methyltetrahydrofolate + L-Homocysteine <=> Tetrahydrofolate + L-Methionine (R00946, EC 2.1.1.13). Catalysed by 5-methyltetrahydrofolate--homocysteine methyltransferase: CUJ91_01360, CUJ91_01365.

Methionine degradation (module M00035, partly present):
(1) L-Methionine => S-Adenosyl-L-methionine. Reaction R00177 (CUJ91_00820), as in step 1 of module M00034.
(2) S-Adenosyl-L-methionine => S-Adenosyl-L-homocysteine. S-Adenosyl-L-methionine + DNA cytosine <=> S-Adenosyl-L-homocysteine + 5-Methylcytosine in DNA (R04858, EC 2.1.1.37). Catalysed by DNA (cytosine-5)-methyltransferase 1: CUJ91_04590.
(3) S-Adenosyl-L-homocysteine => L-Homocysteine. S-Adenosyl-L-homocysteine + H2O <=> Adenosine + L-Homocysteine (R00192, EC 3.13.2.1). Catalysed by adenosylhomocysteinase: CUJ91_17030.
(4) L-Serine + L-Homocysteine => L-Cystathionine. Reaction R01290. No gene is listed for this step.

Further reactions:
  S-Adenosyl-L-homocysteine => S-Ribosyl-L-homocysteine. S-Adenosyl-L-homocysteine + H2O <=> S-Ribosyl-L-homocysteine + Adenine (R00194, EC 3.2.2.9). Catalysed by adenosylhomocysteine nucleosidase: CUJ91_12435.
  L-Serine <=> O-Acetyl-L-serine. L-Serine + Acetyl-CoA <=> O-Acetyl-L-serine + CoA (R00586, EC 2.3.1.30). Catalysed by serine O-acetyltransferase: cysE (CUJ91_11295), CUJ91_28390.
  Methanethiol => L-Methionine. O-Acetyl-L-homoserine + Methanethiol <=> L-Methionine + Acetate (R00651, EC 2.5.1.49). Catalysed by O-acetylhomoserine (thiol)-lyase: CUJ91_12350.
  S-Adenosyl-L-methionine => N-Acyl-L-homoserine lactone + 5'-Methylthioadenosine. Acyl-[acyl-carrier protein] + S-Adenosyl-L-methionine <=> Acyl-carrier protein + 5'-Methylthioadenosine + N-Acyl-L-homoserine lactone (R08940, EC 2.3.1.184). Catalysed by acyl homoserine lactone synthase: CUJ91_28450.
  L-Homoserine => O-Acetyl-L-homoserine. Acetyl-CoA + L-Homoserine <=> CoA + O-Acetyl-L-homoserine (R01776, EC 2.3.1.31). Catalysed by homoserine O-acetyltransferase/O-succinyltransferase: CUJ91_00730, CUJ91_07490.
  O-Acetyl-L-homoserine => L-Homocysteine. O-Acetyl-L-homoserine + Hydrogen sulfide <=> L-Homocysteine + Acetate (R01287, EC 2.5.1.49). Catalysed by O-acetylhomoserine (thiol)-lyase: CUJ91_12350.
  O-Acetyl-L-homoserine => L-Homocysteine. O-Acetyl-L-homoserine + Thiosulfate + Thioredoxin + H+ <=> L-Homocysteine + Sulfite + Thioredoxin disulfide + Acetate (R02026). Catalysed by O-acetylhomoserine (thiol)-lyase: CUJ91_12350.
  2-Oxobutanoate <=> (S)-2-Aminobutanoate. (S)-2-Aminobutanoate + 2-Oxoglutarate <=> 2-Oxobutanoate + L-Glutamate (R10991, EC 2.6.1.42). Catalysed by branched-chain amino acid aminotransferase: CUJ91_14805.
  (S)-2-Aminobutanoate => gamma-L-Glutamyl-L-2-aminobutyrate. ATP + L-Glutamate + (S)-2-Aminobutanoate <=> ADP + Orthophosphate + gamma-L-Glutamyl-L-2-aminobutyrate (R10993, EC 6.3.2.2). Catalysed by glutamate---cysteine ligase: gshA (CUJ91_01620), CUJ91_18070.
  O-Succinyl-L-homoserine => L-Homocysteine. O-Succinyl-L-homoserine + Hydrogen sulfide <=> L-Homocysteine + Succinate (R01288, EC 2.5.1.-). Catalysed by O-succinylhomoserine sulfhydrylase: CUJ91_30830.
  L-Cysteine <=> Pyruvate. L-Cysteine + H2O <=> Hydrogen sulfide + Pyruvate + Ammonia (R00782, EC 4.4.1.13). Catalysed by cysteine-S-conjugate beta-lyase: CUJ91_08230; cysteine-S-conjugate beta-lyase: CUJ91_31650.
  3-Sulfino-L-alanine <=> L-Alanine + Sulfur dioxide (R00863, EC 4.1.1.12). Catalysed by aspartate 4-decarboxylase: CUJ91_02890, CUJ91_22250.
  Mercaptopyruvate => Pyruvate. Mercaptopyruvate + Thioredoxin <=> Hydrogen sulfide + Pyruvate + Thioredoxin disulfide (R03105, EC 2.8.1.2). Catalysed by thiosulfate/3-mercaptopyruvate sulfurtransferase: CUJ91_31020.
  L-Cysteine <=> D-Cysteine (R00903, EC 5.1.1.10). Catalysed by amino-acid racemase: CUJ91_11730.
  L-Cystine => Thiocysteine. L-Cystine + H2O <=> Pyruvate + Ammonia + Thiocysteine (R02408, EC 4.4.1.13). Catalysed by cysteine-S-conjugate beta-lyase: CUJ91_08230; cysteine-S-conjugate beta-lyase: CUJ91_31650.
  L-Serine => Dehydroalanine. L-Serine <=> Dehydroalanine + H2O (R00590, EC 4.3.1.17). Catalysed by L-serine dehydratase: CUJ91_17735, CUJ91_24130.
  O-Phospho-L-serine <=> 3-Phosphonooxypyruvate. O-Phospho-L-serine + 2-Oxoglutarate <=> 3-Phosphonooxypyruvate + L-Glutamate (R04173, EC 2.6.1.52). Catalysed by phosphoserine aminotransferase: CUJ91_13445.
  3-Phosphonooxypyruvate <=> 3-Phospho-D-glycerate. 3-Phospho-D-glycerate + NAD+ <=> 3-Phosphonooxypyruvate + NADH + H+ (R01513, EC 1.1.1.95). Catalysed by D-3-phosphoglycerate dehydrogenase / 2-oxoglutarate reductase: CUJ91_00565.
  1-Aminocyclopropane-1-carboxylate => 2-Oxobutanoate. 1-Aminocyclopropane-1-carboxylate + H2O <=> 2-Oxobutanoate + Ammonia (R00997, EC 3.5.99.7). Catalysed by 1-aminocyclopropane-1-carboxylate deaminase: CUJ91_22890.
  O-Acetyl-L-serine => S-Sulfo-L-cysteine. O-Acetyl-L-serine + Thiosulfate <=> S-Sulfo-L-cysteine + Acetate (R03132, EC 2.5.1.144). Catalysed by S-sulfo-L-cysteine synthase (O-acetyl-L-serine-dependent): CUJ91_13380.
  L-Methionine S-oxide => L-Methionine. L-Methionine + Thioredoxin disulfide + H2O <=> L-Methionine S-oxide + Thioredoxin (R02025, EC 1.8.4.14). Catalysed by L-methionine (R)-S-oxide reductase: CUJ91_05185.
  (2R)-3-Sulfolactate <=> 3-Sulfopyruvate. (2R)-3-Sulfolactate + NAD+ <=> 3-Sulfopyruvate + NADH + H+ (R07136, EC 1.1.1.37). Catalysed by malate dehydrogenase: CUJ91_30560.
